# Pantothenate and CoA biosynthesis - Alcanivorax borkumensis
KEGG pathway abo00770
Organism: Alcanivorax borkumensis (Prokaryotes > Bacteria > other Gammaproteobacteria > Alcanivorax)
Derived from the reference map by orthology, which does not show that the pathway is active here.
Class: Metabolism > Metabolism of cofactors and vitamins

## Pantothenate biosynthesis, valine/L-aspartate => pantothenate (module M00119, complete in this genome)
1) L-Valine <=> 3-Methyl-2-oxobutanoic acid. L-Valine + 2-Oxoglutarate <=> 3-Methyl-2-oxobutanoic acid + L-Glutamate (R01214, EC 2.6.1.42). Catalysed by branched-chain amino acid aminotransferase: ilvE (ABO_2301).
2) 3-Methyl-2-oxobutanoic acid => 2-Dehydropantoate. 5,10-Methylenetetrahydrofolate + 3-Methyl-2-oxobutanoic acid + H2O <=> Tetrahydrofolate + 2-Dehydropantoate (R01226, EC 2.1.2.11). Catalysed by 3-methyl-2-oxobutanoate hydroxymethyltransferase: panB (ABO_0337).
3) 2-Dehydropantoate <=> (R)-Pantoate. (R)-Pantoate + NADP+ <=> 2-Dehydropantoate + NADPH + H+ (R02472, EC 1.1.1.169). Catalysed by 2-dehydropantoate 2-reductase: ABO_0629, ABO_0967.
4) New starting compound: L-Aspartate => beta-Alanine. L-Aspartate <=> beta-Alanine + CO2 (R00489, EC 4.1.1.11). Catalysed by aspartate 1-decarboxylase: panD (ABO_0335).
5) (R)-Pantoate + beta-Alanine => Pantothenate. ATP + (R)-Pantoate + beta-Alanine <=> AMP + Diphosphate + Pantothenate (R02473, EC 6.3.2.1). Catalysed by pantoate--beta-alanine ligase: panC (ABO_0336).

## Coenzyme A biosynthesis, pantothenate => CoA (module M00120, complete in this genome)
1) Pantothenate => D-4'-Phosphopantothenate. ATP + Pantothenate <=> ADP + D-4'-Phosphopantothenate (R03018, EC 2.7.1.33). Catalysed by type III pantothenate kinase: ABO_0369.
2) D-4'-Phosphopantothenate => (R)-4'-Phosphopantothenoyl-L-cysteine. CTP + D-4'-Phosphopantothenate + L-Cysteine <=> CMP + Diphosphate + (R)-4'-Phosphopantothenoyl-L-cysteine (R04231, EC 6.3.2.5). Catalysed by phosphopantothenoylcysteine decarboxylase / phosphopantothenate---cysteine ligase: coaBC (ABO_0213).
3) (R)-4'-Phosphopantothenoyl-L-cysteine => Pantetheine 4'-phosphate. (R)-4'-Phosphopantothenoyl-L-cysteine <=> Pantetheine 4'-phosphate + CO2 (R03269, EC 4.1.1.36). Catalysed by phosphopantothenoylcysteine decarboxylase / phosphopantothenate---cysteine ligase: coaBC.
4) Pantetheine 4'-phosphate <=> Dephospho-CoA. ATP + Pantetheine 4'-phosphate <=> Diphosphate + Dephospho-CoA (R03035, EC 2.7.7.3). Catalysed by pantetheine-phosphate adenylyltransferase: coaD (ABO_0081).
5) Dephospho-CoA => CoA. ATP + Dephospho-CoA <=> ADP + CoA (R00130, EC 2.7.1.24). Catalysed by dephospho-CoA kinase: coae (ABO_0611).

## Further reactions
3-Aminopropanal => beta-Alanine. 3-Aminopropanal + NAD+ + H2O <=> beta-Alanine + NADH + H+ (R00904, EC 1.2.1.3). Catalysed by aldehyde dehydrogenase (NAD+): aldh1 (ABO_0962), alkH (ABO_2709).
Pantetheine 4'-phosphate <=> Dephospho-CoA. Dephospho-CoA + H2O <=> Pantetheine 4'-phosphate + AMP (R03036, EC 3.6.1.9). Catalysed by nucleoside triphosphate diphosphatase: ABO_1622.
Acyl-carrier protein => Pantetheine 4'-phosphate + Apo-[acyl-carrier protein]. Acyl-carrier protein + H2O <=> Pantetheine 4'-phosphate + Apo-[acyl-carrier protein] (R01623, EC 3.1.4.14). Catalysed by acyl carrier protein phosphodiesterase: ABO_2113.
Pyruvate => (S)-2-Acetolactate. (S)-2-Acetolactate + CO2 <=> 2 Pyruvate (R00226, EC 2.2.1.6). Catalysed by acetolactate synthase I/II/III large subunit: ilvB-1 (ABO_0481), ilvB-2 (ABO_0704); acetolactate synthase I/III small subunit: ilvN (ABO_0482).
(S)-2-Acetolactate => (R)-2,3-Dihydroxy-3-methylbutanoate. (R)-2,3-Dihydroxy-3-methylbutanoate + NADP+ <=> (S)-2-Acetolactate + NADPH + H+ (R04439, EC 1.1.1.86). Catalysed by ketol-acid reductoisomerase: ilvC (ABO_0485).
(R)-2,3-Dihydroxy-3-methylbutanoate => 3-Methyl-2-oxobutanoic acid. (R)-2,3-Dihydroxy-3-methylbutanoate <=> 3-Methyl-2-oxobutanoic acid + H2O (R04441, EC 4.2.1.9). Catalysed by dihydroxy-acid dehydratase: ilvD-1 (ABO_0180), ilvD2 (ABO_2312).
Pantetheine => Pantetheine 4'-phosphate. ATP + Pantetheine <=> ADP + Pantetheine 4'-phosphate (R02971, EC 2.7.1.33). Catalysed by type III pantothenate kinase: ABO_0369.
N-((R)-Pantothenoyl)-L-cysteine => (R)-4'-Phosphopantothenoyl-L-cysteine. ATP + N-((R)-Pantothenoyl)-L-cysteine <=> ADP + (R)-4'-Phosphopantothenoyl-L-cysteine (R04391, EC 2.7.1.33). Catalysed by type III pantothenate kinase: ABO_0369.

## Modules complete in this genome
Valine/isoleucine biosynthesis, pyruvate => valine / 2-oxobutanoate => isoleucine (M00019)
Pantothenate biosynthesis, valine/L-aspartate => pantothenate (M00119)
Coenzyme A biosynthesis, pantothenate => CoA (M00120)
